Regulon: Traes_4AS_48979CBE1 targets (part 10 of 10)
Species: Triticum aestivum
Database: PlantRegMap

Genes with the motif in their promoter, continued:
Traes_4DL_0EAC388F6, Traes_4DL_15F16EE22, Traes_1BS_65A89094D, Traes_4BS_054F58F6C, Traes_4BS_880FA02AB, Traes_1BL_0DFC787A9, Traes_4DL_3DF578C9F, Traes_3AL_A34FC8366, Traes_5AL_0870D5479, Traes_4DL_1F9D2B0F2, Traes_4AL_AAF1F0F43, Traes_6DS_B069D486F, Traes_3AS_3D5EC76AF, Traes_7DL_9F0AD190A, TRAES3BF007100040CFD_g, Traes_4AL_017DF1937, Traes_3DL_02E5A0DEE, Traes_5AL_C25D1FB2E, TRAES3BF084600030CFD_g, Traes_1AS_22F711B88, TRAES3BF020100050CFD_g, Traes_1AL_EDC247DD8, Traes_1DL_CBDC7F858, Traes_4BS_24B972631, Traes_3DL_CDBB45EBA,
Traes_4BL_09E3B1683, Traes_2DS_9B97A4531, Traes_7DL_9F2981A4A, Traes_1AS_3A70AC2BD, Traes_7DL_9834C4532, Traes_5BL_F6D608CFA, Traes_5BL_7A80FE487, Traes_7DL_FCCDB9A46, Traes_2AL_52C4B6996, EPlTAEG00000000261, Traes_4BL_2A6E13B92, Traes_6DL_CC47E7142, Traes_6AL_A9DB46C05, Traes_4BL_7EBF7B708, Traes_5BL_3F78FBC9D, TRAES3BF084600010CFD_g, Traes_7AS_48E294724, Traes_7DS_3213DFA78, Traes_3AS_077708991, Traes_4BL_6741FD1C0, Traes_1BL_95982DC5A, Traes_1DL_58E642BD0, Traes_1DS_565BF8DDA, Traes_6DS_5FFD0255F, EPlTAEG00000006464,
Traes_5BL_DE1F15859, Traes_5DL_1CFC72F63, Traes_4AL_CDC6E8220, Traes_6BS_A10A2BD5E, Traes_1AL_197423E8E, Traes_6AL_A0A4C4102, Traes_4DL_24A409A80, Traes_7DS_9C23CBC65, Traes_7DL_2BF5ECDD8, Traes_3AL_627510E36, Traes_2DS_E0C156263, EPlTAEG00000000549, Traes_2DL_E3E6A2E77, Traes_2BL_9CF509F8E, TRAES3BF071000020CFD_g, Traes_4AL_8D08D8BFF, Traes_7DL_FEA7D3672, Traes_2AL_AC14A6352, Traes_2BL_3A840DB921, Traes_3AS_B3729DDF2, TRAES3BF090100110CFD_g, Traes_3DL_463803781, Traes_5BL_B6A784025, Traes_4AL_DCB82D1A7, Traes_6DL_8DE72EF59,
Traes_1BL_34A2B91B8, Traes_2DL_CE4E3E789, Traes_2BL_D372942D1, Traes_4BS_5E37B93A8, TRAES3BF098800220CFD_g, Traes_2BS_2FD11BB87, Traes_7BS_815DE3EAB, Traes_4DL_D45802FA4, Traes_1BL_80EEC6A4B, Traes_4BL_D1A0DD32B, TRAES3BF172200050CFD_g, Traes_2AS_4FEC7A465, Traes_6BS_B7598F2A21, Traes_3AS_1B9CD4863, TRAES3BF039300050CFD_g, Traes_1BL_8414A93D1, Traes_3DL_1C76C2E60, TRAES3BF118000010CFD_g, TRAES3BF092000080CFD_g, Traes_4AL_5659286D11, Traes_1BL_13E2A6068, TRAES3BF103000020CFD_g, Traes_7DL_147B3AD74, Traes_4AL_76D45DCBD, Traes_4BL_E9B610B59,
Traes_7AL_530CAE15B, TRAES3BF107100010CFD_g, Traes_5BS_0DED3EDB6, Traes_1AL_68F9D9453, EPlTAEG00000008573, Traes_7BL_6279CEDF3, Traes_5AS_DAA2D9C36, Traes_4AL_0D7ACC0CA, Traes_3AS_BE15533CD, TRAES3BF075100010CFD_g, Traes_1BL_4D773D957, Traes_7DL_C203DF866, Traes_7AS_2EB9E44921, TRAES3BF108800070CFD_g, Traes_3DL_63E088A81, Traes_6AS_66DA47CC7, Traes_1BS_A2F5A3F39, Traes_5BL_3AE0C5311, Traes_1BL_83161EB68, EPlTAEG00000000058, Traes_1BL_730B77AAC, Traes_2BL_9ECDFFDBA, Traes_3AL_238C46A6F, Traes_1AS_34DBDBA7D, Traes_2BL_C9409B595,
Traes_1DL_263F80870, Traes_4AL_82069E9E3, Traes_1DS_A477459F0, Traes_6AL_986248807, Traes_2BL_207132C6C, Traes_7BL_AEE3C83EC, Traes_5BL_D22690682, Traes_4DL_02389E20D, TRAES3BF035300070CFD_g, Traes_1DS_FA7FC5C3C, Traes_2BS_136E5BE41, TRAES3BF110100030CFD_g, Traes_2BS_3DF2B95D0, Traes_2AL_9026A429E, Traes_7AL_4F7E3C872, Traes_6DL_D86C86CEF, Traes_5AL_4E200D308, Traes_7AS_3985EF8D4, Traes_1DL_062E38473, Traes_6AS_92A2D8C9D, Traes_3AL_16224A14E, Traes_1DS_8A0836BFF, Traes_5DL_4BFF572D5, Traes_2BS_FC08402EA, Traes_4BL_4196F5469,
TRAES3BF094200060CFD_g, Traes_2BS_68A7179D8, Traes_2DL_80A108A93, Traes_7AS_5D70E133C, Traes_2AL_EED22DA86, TRAES3BF090100060CFD_g, TRAES3BF061200030CFD_g, Traes_5BL_077D7FCAA, TRAES3BF046100070CFD_g, Traes_3AL_B87D0DFB5, Traes_7AS_3C1208141, Traes_2DL_3F629F475, Traes_4AL_7541D0C33, Traes_7DS_ECF2CDBE3, Traes_1AS_F8B0566B8, EPlTAEG00000002520, Traes_4DL_CA9577D11, Traes_3DS_35CFD7CDA, Traes_2DL_2B4C50E29, Traes_2BS_FC7AD3645, Traes_2AS_AD1AE3C44, Traes_6AS_9E38A95CB, Traes_4AL_045FB8710, Traes_7AL_D0075B3DA1, Traes_4BS_C20CDAE4C,
Traes_2AS_06CB3C00B, Traes_4BL_83302D21A, Traes_2AL_1903AA73E, Traes_1AL_386664280, Traes_1BL_03A70CEEA, Traes_4AS_B1A3B4662, Traes_1BL_84E3BB270, Traes_1BS_7F56C8B50, Traes_2BS_F39F3A712, Traes_5DL_4862AE72A, Traes_7BL_647E4ADCD, Traes_1DL_F7B852321, Traes_2AL_065DBAB56, Traes_4BL_21CD1442B, Traes_2BL_C6CDE69F0, Traes_4BL_265DBC64A, Traes_2AL_677EF0165, Traes_4BL_07FACFA68, Traes_2DS_92CD17C1F, Traes_3DS_19B241D9E, Traes_6BL_D3351F016, Traes_4AL_1054E4D3F, Traes_3DL_12C8F2869, Traes_2DL_DEC20E38B, Traes_4BS_D2841A74E,
Traes_4AL_4EA94C33C, Traes_4DS_0A01300F2, Traes_4DS_676CACEAC, TRAES3BF090600010CFD_g, Traes_2DS_4FB5FA528, Traes_7AS_E16E3C720, Traes_6DS_1C754D431, Traes_6DL_D40256437, Traes_7BS_E9426AD07, Traes_6DL_C060F1E91, Traes_5DL_26D7767C0, Traes_5DL_343B8A525, Traes_4DL_01E02A089, Traes_4DL_6063F821A, Traes_2DS_1D262038A, Traes_1BS_5D32B8DC5, Traes_5BS_AE9A54888, Traes_1AS_0626B3352, Traes_4BL_9886073D5, Traes_7DL_B7958BAA7, TRAES3BF273100010CFD_g, Traes_5DL_A6F262275, Traes_2DL_077708991, Traes_2BL_0A9EBAF42, Traes_2AL_D74866165,
Traes_2BS_243C10F1A, Traes_3DL_98D02CB55, Traes_6DL_EAE6E3AC12, Traes_2AL_A3F599522, Traes_2AS_361D78227, EPlTAEG00000001871, Traes_3AL_3FD608E1A, Traes_1AL_22D4D9883, Traes_4DS_F5C4EA98C, Traes_2BL_CE5B350E2, Traes_4DS_5B42A01C3, Traes_6DL_A3D64C39C, Traes_2AL_357721C1E, Traes_1BL_99E050616, Traes_2DS_6CD8340F8, Traes_7DS_CA226F6E9, Traes_7BS_C2D1B9700, Traes_5AL_F525493ED, Traes_4BL_9E0B4C9BC1, Traes_3DL_22A192607, EPlTAEG00000009322, Traes_3DS_3DD5C6DCB, Traes_2DS_A467BDAF6, Traes_5DL_19F848FB2, Traes_4DS_0EAC519C1,
Traes_3B_31F27F541, Traes_2BS_DC6D0B81A, Traes_2BL_07B306C8B, TRAES3BF091300100CFD_g, Traes_7DL_1ED9D8F3C, Traes_5DL_ED6DC4804, Traes_2DL_569A2D2BC, Traes_4DL_F064084A9, Traes_4DS_97AC77E13, Traes_4AL_4628E2B0C, Traes_1AL_9A83449C2, Traes_6AS_04753421E, Traes_7AS_A73083B53, Traes_5DS_5D022DA65, Traes_6AL_EEA5F4238, TRAES3BF053300040CFD_g, TRAES3BF044200160CFD_g, Traes_1BL_19E07DA0F, Traes_5DL_AC607C4E9, Traes_1BL_751E80A9A, Traes_3B_D0075B3DA, Traes_4DS_ECFDD82BA, Traes_1AL_103266D84, EPlTAEG00000000028, Traes_1BS_BEF75A847,
Traes_7BL_5506B56C0, Traes_4DS_D55C698F31, TRAES3BF002700070CFD_g, Traes_7BS_70611D48F, Traes_6DL_5C3AFBA85, Traes_1BL_C664E8E1E, Traes_2AL_FB577E7A3, Traes_4AL_BE1AD302B, EPlTAEG00000001071, Traes_6AL_DEDD8CDA6, Traes_4DS_82B9B88A9, Traes_7AL_D2BEFF1C9, Traes_4AL_EBC56E395, Traes_2DL_6BD0572DF, Traes_6BL_D0F2FEC1F, Traes_4DL_8D4FAEDD9, TRAES3BF154700080CFD_g, Traes_4BL_B7855C71D, Traes_6DL_36006E6FD, Traes_2AL_E25E6DC7F1, EPlTAEG00000010181, Traes_7DL_B228E9EA8, Traes_1DL_AF382E25F, Traes_1BS_A333065FD, Traes_3AS_2091C5215,
Traes_1AL_B691CBF6F, Traes_4DS_BCEF8A384, Traes_6AS_3A822BC15, Traes_2BL_5EB732B1E, EPlTAEG00000000760, Traes_7BL_FF177DF09, Traes_1AL_89D46AA8D, Traes_4AS_7B559A9E3, Traes_5BS_89A86349E, Traes_4AL_24D204A6F, Traes_5BS_060785740, TRAES3BF064800020CFD_TG, Traes_6BS_FC2CB372F, Traes_6AS_CEFF2587B, Traes_1AL_65C9051D9, Traes_3B_FACAC1A32, Traes_2DL_5D9F57D2F, Traes_2BL_39E151650, Traes_1AS_0114D53B1, TRAES3BF007300070CFD_g, Traes_7DL_1D232C2D7, TRAES3BF015400010CFD_g, Traes_1BS_5F9257978, Traes_5BL_D749C6829, Traes_5DL_A09C33CE5,
EPlTAEG00000002542, EPlTAEG00000007722, Traes_6DS_89224B2D5, EPlTAEG00000004560, EPlTAEG00000003163, Traes_6DL_AF7A7A45B, TRAES3BF007300160CFD_TG, Traes_6BL_C31555896, Traes_1BS_2156D66E1, Traes_1AL_4B7636BC9, Traes_2AL_59959C979, Traes_7AS_D98716736, Traes_6BL_455AC0A16, Traes_1BL_58770E127, Traes_4DL_88ABAD6C0, Traes_5DL_E5210D4EC, Traes_7DL_2DEB485C7, Traes_7DL_EE440057B, TRAES3BF098800030CFD_TG, Traes_3AL_0E45676B4, Traes_5DS_27E31FD8A, Traes_6DS_631530355, Traes_5BL_E2A5162A3, Traes_5BL_21396405C, Traes_2BS_D9A0F1157,
EPlTAEG00000001330, Traes_5AS_AF0876292, Traes_4AL_9F373E931, Traes_4BL_1C4500370, Traes_2BS_49E1AF0CC, Traes_6DS_3F194116E, TRAES3BF092700080CFD_g, Traes_3AS_C577E2CB7, Traes_5DL_B29C9023B, Traes_1AL_1ECDEB9A6, EPlTAEG00000006559, Traes_3DS_C671EADC7, Traes_4AL_FCF129CB0, Traes_2DS_AEF4C5864, Traes_6BL_FBAB7B43C, TRAES3BF108700040CFD_g, Traes_2BL_023E3F06B, Traes_5DL_92DB02EFE, TRAES3BF012200030CFD_g, Traes_1DS_7F5943333, Traes_7BS_81C45A502, Traes_6AS_A00425DAD1, Traes_6AS_5FBDA08D71, EPlTAEG00000005796, TRAES3BF074300060CFD_g,
EPlTAEG00000006623, Traes_6BS_56A7B216D, Traes_2AL_AC43CCA08, Traes_7DL_BC8BA3B78, Traes_3AS_B84C224B4, Traes_5BS_DB59E1AE8, EPlTAEG00000001782, Traes_5DL_B82DD2ED5, Traes_5BL_09F92E35C, Traes_1DL_B899C9829, Traes_6BS_B38F89538, Traes_7AL_42231E70D, Traes_7BL_69CD9E49D, Traes_6BL_55882F049, Traes_4DL_EF6739023, Traes_4AL_9026A429E, Traes_6DS_BE8B5E56D, Traes_2AS_FD9400CA8, Traes_4DS_5D1703973, Traes_5AL_12FDD7791, Traes_1AL_07B3AC9EA, Traes_4BL_7F70E06E1, TRAES3BF018100050CFD_g, Traes_4DL_895769F62, TRAES3BF045600060CFD_g,
Traes_6BL_9E32698BB, Traes_6DS_E657068B0, Traes_4DL_73867AE7E, Traes_6AS_524E2AE80, Traes_4BS_9D4398CB8, Traes_5BL_D2E15A722, Traes_5BL_BBF7FDD73, Traes_1BL_BD71E8A4C, Traes_2AL_D4982F61C, Traes_5AL_BDC9E2142, Traes_6AS_007C8E007, Traes_4BS_68EB4FCA1, Traes_1BS_150B8BF86, Traes_4BS_328B9AF7E, Traes_3AL_9A65DEED7, Traes_4DL_010F1233D, Traes_6DL_5D66909A0, Traes_6AL_89BBAB9FF, EPlTAEG00000004909, Traes_7AL_13587A663, Traes_4DL_D84567626, Traes_3AS_351FF9F61, Traes_4AL_497775E8F, Traes_3DL_43EF0F062, Traes_4DL_C13B405CE,
Traes_4AS_D84255A6B, Traes_6AS_2F376689A, EPlTAEG00000008010, TRAES3BF266400070CFD_g, Traes_5BL_031716E54, Traes_2BL_765C03F01, Traes_6AL_8E665D0BD, Traes_1BL_89E785AAA, Traes_4DL_11D9A56C3, Traes_4BS_E0F21D155, Traes_5AL_F81165918, Traes_6BS_EE440057B, EPlTAEG00000003883, Traes_7DL_BB0D13E1D, Traes_1BS_14EE0FF24, Traes_2BL_29B0866AD, Traes_7DL_DAD2C2C1D, Traes_5DL_92E9067DE, Traes_4BL_E8D63587E, Traes_4DS_CFAB051C4, Traes_6DL_D1C1DBD34, Traes_7BL_ED67FAE97, TRAES3BF004200010CFD_g, Traes_7DS_BD778D8E0, TRAES3BF009800020CFD_g,
Traes_4AL_1C63E8B90, TRAES3BF115600090CFD_g, Traes_6AL_BC800E474, Traes_5AL_D7A7FF9CA, Traes_7BL_BE649D192, EPlTAEG00000009595, TRAES3BF034800020CFD_g, Traes_3DL_5068326D3, Traes_6BS_62EC54886, Traes_4BS_75D8206D0, TRAES3BF146700040CFD_g, Traes_5BL_DF8C0753E, Traes_1BL_A5A91DE10, Traes_7DL_9100E37EC, Traes_4AS_B1C8CC7AD, Traes_1AS_240EBA7BA, Traes_4AS_96F05E5DA, Traes_1AL_53F1FB768, Traes_1BS_3B45E33F9, TRAES3BF000900030CFD_g, Traes_2DS_DDD657D66, Traes_6AL_B1F8CC44E, EPlTAEG00000000186, Traes_5BS_EE440057B, TRAES3BF044500050CFD_g,
Traes_5BL_209E434C5, Traes_3AL_38FF42AD5, Traes_3DS_E61B9BA62, Traes_3DL_3B2C77BC1, TRAES3BF048900200CFD_g, TRAES3BF012700050CFD_g, Traes_4DS_A5E575FE0, Traes_6AL_5961F532B, Traes_6DS_BA6DAAB14, Traes_1DS_6C2231368, Traes_6BS_896A8401E, TRAES3BF104600010CFD_g, Traes_6BL_EF68FA6B2, Traes_2DS_F1014B0AA, Traes_3DS_57F9B470C, EPlTAEG00000003238, Traes_3DL_667460515, EPlTAEG00000007952, Traes_2BL_2E74E325A, Traes_2BS_57256616B, Traes_5AS_68B314EEC3, Traes_2AL_2F91AF932, Traes_4AL_72DCFB562, Traes_1BL_995B94F17, Traes_1DL_C636C2777,
TRAES3BF067800150CFD_g, Traes_6AL_35701AA6B, Traes_7BS_A6EF003A8, Traes_1DS_35B6280DA, TRAES3BF061800020CFD_g, EPlTAEG00000000886, Traes_1AL_914726769, Traes_7AS_942B68A6E, Traes_1DS_F6153B07C, Traes_6AL_11B3F5CC1, Traes_5BS_69D0FF34C, Traes_7AL_B0D69806F, Traes_7BS_3C649CF2D, EPlTAEG00000003651, Traes_2BL_8C0890E16, EPlTAEG00000009433, EPlTAEG00000004271, Traes_7BL_A49105E19, Traes_4BS_848DC99B5, Traes_2DS_11AA87593, Traes_6DL_EDB4FAEA8, Traes_1AL_FF8F7A939, EPlTAEG00000010109, Traes_4BL_E8CB26EB0, Traes_4AL_3A009739E,
TRAES3BF023100020CFD_g, EPlTAEG00000003719, Traes_3AL_6420E8378, Traes_6AL_A5C74F8BD, Traes_5DL_2777A7F49, Traes_2AL_605C25CDF, Traes_2BS_A70DA4BBF, EPlTAEG00000000650, Traes_7DL_F3CFECE99, Traes_7AS_408C3E0F7, Traes_1BL_0B5CE5D08, Traes_6DL_5616EFCDD, Traes_3DL_2725E0167, EPlTAEG00000005699, Traes_4DL_9023F3504, Traes_5AS_8DF82307C1, Traes_2BL_9DBC04D47, Traes_4BS_7322F0DC2, Traes_1BS_EABA5126F, Traes_1AS_F5BFC72C51, TRAES3BF065400210CFD_g, TRAES3BF273200030CFD_g, Traes_4AL_F1CD6BBBC, TRAES3BF061500070CFD_g, Traes_1DS_FD6D9C488,
Traes_1BL_714F4E4AC, TRAES3BF057900020CFD_NCG, Traes_6BL_28EDD7B10, Traes_6AL_AA4DC0068, Traes_1DS_AF1AE931D, TRAES3BF156900030CFD_g, Traes_7AS_87F396D76, Traes_7AL_439BD4406, Traes_5DS_DAE813B5B1, Traes_7BL_924818FE1, Traes_1BS_3E425BF7A, Traes_3DS_A6BAFB6D2, Traes_7AS_074D242E21, Traes_6BL_EF428EFF2, Traes_6AS_2B85F4104, Traes_2BL_21923AE11, Traes_7BS_CF2B7CB66, Traes_5DL_26C867084, Traes_5BL_EDB0BE7A5, Traes_2AL_2AA557F45, Traes_2BS_84FB90D88, Traes_7AL_FBA8CF2DA, Traes_5BL_BD3EBE983, Traes_2AS_DAFCDD695, Traes_5DL_8FD0CF6B9,
Traes_4BS_2878C3ED9, Traes_3AS_85EDF1E0D, Traes_5BS_FAE4E3F3E, Traes_2AL_938ED7309, EPlTAEG00000007786, EPlTAEG00000001544, Traes_2BL_8C7287250, Traes_6AL_5DF4A5674, Traes_5BS_6116B4926, Traes_3DL_04755F612, TRAES3BF029700050CFD_g, Traes_2DL_4CA1F7748, Traes_5BL_151997828, Traes_7DL_57A842933, TRAES3BF027700200CFD_g, Traes_6AS_4A7414EA9, Traes_7DS_255D13EDA, TRAES3BF096900080CFD_g, TRAES3BF279000050CFD_g, Traes_4BL_78DD63002, Traes_3B_EDBC48120, Traes_5DL_DFE47E78E, Traes_4BS_0EFF3C2EA, Traes_2BL_AC1A3ADBE, EPlTAEG00000002488,
Traes_1BL_99288A521, Traes_1BL_C9FE95FB8, Traes_4DS_E1AE92EE2, Traes_7BS_F3F4A8B2A, Traes_5BL_F63566208, Traes_1BS_4A4C11587, TRAES3BF108700070CFD_g, TRAES3BF001900010CFD_g, Traes_4DL_CB8E1061C, Traes_4BS_92426F5BD, TRAES3BF068500110CFD_g, Traes_5BL_62DAFEE8E, Traes_1BL_C40D1B0CC, Traes_6AL_1C51A2182, TRAES3BF054400190CFD_g, Traes_6DS_3A1EA267A, TRAES3BF114300010CFD_g, Traes_4AL_DEF671AF7, Traes_2DL_FEA38CB04, Traes_2BL_8A0359515, Traes_2BS_EFC9C7B41, Traes_5DL_78FF894AC, Traes_4DS_3E4748773, Traes_1DL_5A31A68D3, Traes_4AL_9FA155B6B,
Traes_5AL_0A9E2184F, Traes_3DL_2E0D01FE6, Traes_4BL_AB2636FB0, Traes_5DS_B1785331F, Traes_5AS_FFF407CC6, Traes_2AL_FC76D3EB9, TRAES3BF061600050CFD_g, TRAES3BF092000180CFD_g, Traes_7AS_CBF8907D5, Traes_4AL_DB38630BD, Traes_7AS_22957A712, Traes_5BL_9ED6F7F95, Traes_6DL_8D3AF7514, EPlTAEG00000001209, Traes_1AL_4E924201A, Traes_6BS_6F8B79003, EPlTAEG00000007780, Traes_6DL_D647E23C6, Traes_2AL_C1407555E, Traes_6BL_B9883A6E5, Traes_4BS_586BB4FEC, Traes_6AL_054355D73, Traes_6AS_E1FF11C18, Traes_5DL_7B876900D, Traes_2BL_EAFC5CF3D,
EPlTAEG00000008761, Traes_7AL_89E0BA362, Traes_2AS_70216F92B, Traes_1AL_FC50A1181, Traes_1AL_2C8A91720, Traes_4DL_EB16C9969, Traes_2AS_016373FCA, Traes_5DL_BCFE39D13, Traes_2AL_411B944D6, Traes_3AS_D0075B3DA, Traes_2AL_63BE91CB7, Traes_2DL_2924C6399, Traes_5BL_A3792B231, TRAES3BF018700010CFD_g, Traes_6AL_29B5777D0, Traes_4BS_9DDF3D7C6, Traes_1DS_512336834, Traes_6DS_96A7271C1, Traes_6AS_4AE733220, Traes_5BL_384307F0A, Traes_7BS_DF4C76175, Traes_5DL_7A35CD284, EPlTAEG00000004970, TRAES3BF043700060CFD_g, Traes_7DL_4380D9B78,
Traes_1BL_4EAD98305, Traes_5BL_AF67BF4C6, Traes_5DL_7738A243C, Traes_2BL_F4B5C2D79, Traes_1DL_BF74C173E, Traes_2BL_B1E514D52, Traes_4DL_43BCBA506, Traes_5DL_6841A51D8, EPlTAEG00000001839, Traes_4BS_D7E5E888B, Traes_6BL_BF811BFE6, EPlTAEG00000008263, Traes_2AS_A087099AF, EPlTAEG00000006844, Traes_7DL_A03045176, Traes_1BL_9ABA43727, TRAES3BF032300010CFD_g, Traes_6AL_F7400625D, Traes_4BS_4F5887DDB, Traes_6AL_26144F78E, Traes_2AS_85C774FA0, TRAES3BF024100060CFD_g, Traes_4BS_C38774880, Traes_6BL_A3176BBC7, Traes_1AL_F4FE96E3B,
Traes_7DL_0C30816CF, Traes_6AS_3A8E07254, Traes_2BL_3E12FF58C, Traes_7AL_7838263C4, Traes_1BS_EEB8BBB6B1, Traes_6AS_354D660A2, Traes_2DS_31BABEFBA, Traes_2AS_DF84A8FC7, Traes_1AS_58EFB811B, Traes_4BL_E6B9520A3, Traes_1AL_5D6F2EDEF, Traes_4BS_3A8709BF2, Traes_6DL_EE21B78FE, Traes_6BL_14F6009C3, Traes_1AL_B05A0D9BD, Traes_6BL_860373667, Traes_5BS_9584239E51, Traes_2AL_8111BA8D1, Traes_5DL_F5F8899DE, Traes_6DL_3447CB76A, Traes_2DS_B81752301, TRAES3BF063300030CFD_g, TRAES3BF019300200CFD_g, Traes_2BS_CBB6C2F00, Traes_4AS_8E840E625,
Traes_4BL_B1A680FE7, Traes_4BS_06255463B, EPlTAEG00000000654, Traes_1AS_CBAA16B27, Traes_5BL_763F3FEA8, Traes_4DL_879B096BF, Traes_2AS_85D06167E, Traes_7DL_A8B8463AE, Traes_1AS_6C0EACB05, Traes_6AL_88D3529CF, Traes_4BL_A338A98AF, Traes_4AL_5BA6F70F8, Traes_1BL_FBFB5D0F9, Traes_1AL_94E56D1201, Traes_7DL_DD6325932, Traes_2BS_54C8B1C0D, Traes_3AL_B6F39AFF5, Traes_4BL_6F79571B4, Traes_7AL_1577D17EF, Traes_3B_C58B828901, Traes_1AS_D0D1F3037, Traes_1DS_D2009AEB8, Traes_5AS_780CFEDC8, TRAES3BF057800100CFD_g, TRAES3BF075800040CFD_g,
Traes_4AL_7A49D265B, TRAES3BF043100030CFD_g, Traes_5BS_BA5675E0D, Traes_2AL_BB97D9F90, Traes_6AS_1A94E971B, EPlTAEG00000004670, Traes_1AL_F6DDFA1BD, EPlTAEG00000003067, Traes_4BS_8B4AFA7C2, Traes_3AL_672FC0E19, EPlTAEG00000001169, Traes_3AL_F313AABA6, Traes_2DS_9D474F976, Traes_6DS_8256EE3C5, Traes_5BL_2247AB348, Traes_2DL_48404195C, Traes_6AL_60E7A9254, Traes_1AL_6B871A8AF, Traes_6DS_6FEF78A19, Traes_2AS_637D8F256, TRAES3BF060500050CFD_g, TRAES3BF128500050CFD_g, Traes_1DL_56E8B5A7C, Traes_5AL_7B1C0342F, Traes_5DL_B511EE5E8,
TRAES3BF042500010CFD_g, Traes_6BL_8BCEE45FB, Traes_2DS_91477C666, Traes_5DL_86E6B9648, Traes_2BL_49DCE5614, Traes_5AL_D0075B3DA, Traes_7AS_6BEA5CC4A, Traes_5DL_3E387C783, Traes_4DL_A2012EA68, Traes_6DS_EDAFC791D1, Traes_4BS_E8F04E948, Traes_1BS_9516CCD35, TRAES3BF101100100CFD_g, Traes_5AL_A310D5FA2, Traes_4AL_AF1D10B40, Traes_5BL_67F01B7FA, Traes_2BS_ABD0F92B0, Traes_5DS_E8F14622D, Traes_2AL_2F70A0C8F, Traes_4AL_E4E1E5855, TRAES3BF104500010CFD_g, Traes_6AS_1D812AB96, Traes_6AL_D10E3946B, Traes_6AS_DBB035D55, Traes_3AL_0D611A4EF,
Traes_3B_7A9E4CA37, Traes_4DS_F74D72DF1, Traes_2BS_C396FB9F0, Traes_1BS_9244673EC, Traes_7BS_931CA4C50, Traes_6AS_B9CE739FF1, Traes_1AL_D9035D5E0, Traes_2BL_1CB58DAF4, Traes_4BL_F8586F807, Traes_4AL_A99729A05, Traes_5BL_3677218A1, TRAES3BF061200060CFD_g, Traes_7AS_8BAD56B56, Traes_2BS_B7DEF4B56, Traes_3DL_C55F64D1C, Traes_3AS_D687968CC, Traes_5DL_CD0F9AE04, Traes_3DS_487C7C08D, Traes_1DL_CD3D9CDE7, Traes_4AL_B6C20BAB9, Traes_1BL_9F08B6CF1, TRAES3BF065400230CFD_g, Traes_5AL_93D0FAB26, Traes_2AL_02A33DC90, Traes_7AS_9BD877609,
Traes_5BS_71EF31B371, Traes_2AS_5A0BCB6E0, Traes_7AS_0C70395CB, Traes_2AL_910204334, TRAES3BF100100070CFD_g, EPlTAEG00000004561, EPlTAEG00000001693, Traes_2BS_58AE8D2F9, Traes_3DL_C64C3D420, Traes_3AS_9F36BF015, Traes_2AL_D29AB4C01, Traes_2DL_03C96BECE, Traes_1AS_7B176B545, Traes_2AS_D32D110AF, Traes_4AL_EF7E0A3AA, Traes_2BL_3F4E32C2D1, Traes_6AS_E4D8385B0, EPlTAEG00000005748, Traes_2BL_F93E1C539, Traes_2DS_66A3A96F0, Traes_1BS_CE58290DD, EPlTAEG00000009345, Traes_4AL_6752FAFB9, Traes_2AL_267502097, Traes_1AL_38B253498,
Traes_3DL_17064B8521, Traes_2BL_9AD1852E1, Traes_3AL_7F9A9BF41, Traes_7BS_EC0D7E993, Traes_2AL_E25E6DC7F, Traes_6DL_53C8D0FAA, Traes_4AL_DD3610FC1, Traes_5BL_E0E94A9A9, Traes_1AS_D5913ACDC, Traes_2BL_55007EC0A, Traes_1BS_613E9DBA6, Traes_4AS_2603E68AF, Traes_6AL_DF6863EF7, Traes_4BS_B0275259F, Traes_6BS_E98E40714, Traes_1DL_1C9A70DEF, Traes_4DL_8F22049B6, TRAES3BF024300020CFD_g, Traes_2AL_8B7C50103, Traes_1AS_2FAA0ACCE, Traes_5DL_46C45EC36, Traes_4AL_AF3BE0639, Traes_1BS_2D398F215, Traes_2DL_E16293BA8, Traes_4BS_D6A5C9152,
Traes_4AL_192AF7A26, Traes_6AS_A422743F4, Traes_2DL_4ABC23364, Traes_5DL_53C2BB8B9, Traes_3DL_845220DFC, Traes_5BL_B8DA1E400, Traes_1AL_A090775E5, Traes_1DS_AB7FE9B10, Traes_5AL_9733BF17E, TRAES3BF091600110CFD_g, Traes_4AL_10852CECB, Traes_3DS_4D6C03FCF, Traes_4AL_C3FEE3FC8, TRAES3BF075600050CFD_g, EPlTAEG00000000158, Traes_5AS_00468C478, Traes_6DL_D343E8C06, TRAES3BF062900030CFD_g, Traes_4AL_A7892B623, Traes_5BS_EECDBAD1A, Traes_3DL_AE21424BF, Traes_6AS_1EF252E0A, Traes_4AL_CA2EC7BFF1, Traes_2BL_2DABBD16C, Traes_7BL_C832BB5DA,
Traes_6DL_C31C517B3, Traes_5DL_83EA3B962, Traes_7AS_6FBCCA079, Traes_4AS_7220D33B3, TRAES3BF265800040CFD_g, TRAES3BF085400030CFD_g, Traes_4BS_189002AB8, Traes_2AS_2152FF17A, Traes_4BL_10608C067, Traes_1DS_AEA3EFCDB, Traes_7DS_4C74C7016, Traes_4BL_03873D07C, Traes_2AL_32BF1DEBC, TRAES3BF007300470CFD_g, Traes_7DL_D647E23C6, Traes_1DL_A7BB2E556, Traes_5BL_A1E6FC74F, EPlTAEG00000002677, TRAES3BF039300080CFD_g, TRAES3BF050800260CFD_g, Traes_1BL_8900A54F7, TRAES3BF047300060CFD_g, Traes_2DS_0FA33AD8B, Traes_6DS_DFD77F306, Traes_2AL_AA6937D6B,
TRAES3BF032900010CFD_g, TRAES3BF058200020CFD_g, Traes_2DS_81BDC3C01, Traes_2DS_8996E680C, Traes_5BS_93D7FCCD8, Traes_1DS_889C95FE5, Traes_2BL_68B8362B7, Traes_4AL_C5CDC4DBB, Traes_7DS_D05C22D58, Traes_3AS_FF831326D, Traes_6DL_74A1793E2, EPlTAEG00000005801, Traes_5BL_1133E46E7, Traes_6AS_5758F00DF, Traes_5BL_D90DA4D36, Traes_2AL_475532AA0, Traes_1AL_50DF240F7, Traes_1AL_F7D2C31DB, TRAES3BF092000200CFD_g, Traes_2DL_8BE259F4B, TRAES3BF032700020CFD_g, Traes_2DL_85DC63F5F1, Traes_3B_65A89094D2, Traes_1AL_979039A13, Traes_7BL_B8AF84E44,
Traes_4BL_22CDAA1BD, Traes_2DL_099D4CA9B, Traes_7BL_3DF01ED9A, Traes_7AL_C817A0712, Traes_1AL_B64E75138, Traes_6AL_A0B16E0991, Traes_5BL_BCA9D4B2F, Traes_4BL_7E1CB86C9, Traes_3B_93BD494E71, Traes_6AL_9FF64B7F1, Traes_2BS_E70DEEEF7, Traes_4AS_AC4E8530D, Traes_2DL_DBF946197, Traes_1AS_CF082160B, Traes_7DL_BAB6680DD, Traes_4BS_37569EA13, TRAES3BF026100030CFD_g, TRAES3BF106700050CFD_g, Traes_4DL_964466BEC, TRAES3BF091200070CFD_g, Traes_7BS_DDA39EAFE, EPlTAEG00000005978, Traes_2BS_E7B6E117A, Traes_1BS_CE144DF81, Traes_7BL_C1D31B013,
Traes_4DS_4CF7C00FE, TRAES3BF026100090CFD_g, Traes_7BS_B4AB714D2, Traes_3DL_1141AF7B9, Traes_3DS_051098EFB, EPlTAEG00000010030, TRAES3BF082200010CFD_g, Traes_6AL_79A8397C3, Traes_7BL_FC1ECF714, Traes_3AL_EA1728900, EPlTAEG00000005073, Traes_7BL_E95737691, TRAES3BF271300010CFD_g, Traes_4AL_3477AAC0B, EPlTAEG00000009516, Traes_1BL_A71ECD6CF, Traes_1DS_41F80CF4F, Traes_2AS_F062A5CB3, Traes_7BL_F500374D7, Traes_7AS_EE36B78281, Traes_4DL_230F5D947, Traes_5BL_D61056EE4, Traes_2DS_EA5D3BCE4, Traes_6AS_9C46FA129, Traes_7AL_5FDCF3E64,
TRAES3BF092200030CFD_g, Traes_1BL_036AD7CCA, Traes_7DL_B5E92D587, Traes_5DL_6FB7B7ECE, Traes_5BS_9F043AE17, Traes_7DL_66AD9FDA9, Traes_5BL_014EC616D, Traes_7DS_EDF8525AA, TRAES3BF072400020CFD_g, Traes_2BL_2FA9E1893, Traes_2AL_57DBE964F, Traes_6DL_EEB8BBB6B, Traes_4AL_0FE4AF9D9, Traes_5BL_8BE382FE3, Traes_1BL_7C7380133, Traes_5DL_EBE8A2839, Traes_5DL_1035184E8, Traes_5AL_6AA772AFA, Traes_2AL_512336834, Traes_7BL_DFE28F13E, Traes_4AL_F6C9E9487, TRAES3BF053100240CFD_g, Traes_5DL_D9254BD75, Traes_6DL_1FD00AF99, Traes_1BS_1638411DC,
TRAES3BF113700050CFD_g, Traes_1BL_5390D3FF8, Traes_1DS_BB8508CC6, Traes_4AS_9F4E1225F, Traes_4BS_FF789DFE2, EPlTAEG00000007369, Traes_4AL_846BB7723, TRAES3BF000600030CFD_g, Traes_3AS_626EF9360, Traes_5AL_95BCDFC0F, EPlTAEG00000008106, Traes_4DS_FBD4A3D881, Traes_1DL_67E2C35F6, Traes_2AL_6975F3C72, Traes_4BL_941E7DE4D, Traes_5AL_D952C1C89, Traes_3AL_100F4B2F4, Traes_5BL_486D0D865, TRAES3BF115600120CFD_g, Traes_1BL_CC812D7C7, Traes_2BS_1296C983D, Traes_7AL_112C7294C, Traes_2AS_E341B32CF, TRAES3BF150300010CFD_g, Traes_2BL_E02A83F66,
Traes_1DL_A1DBDA5EB, TRAES3BF075400050CFD_g, Traes_7DS_7B6FF11EF, Traes_6BS_DCB87A648, EPlTAEG00000010067, Traes_4BS_A94355364, Traes_1BL_7BB61786E, TRAES3BF052500050CFD_g, EPlTAEG00000006738, Traes_1DS_EF905F915, TRAES3BF060400240CFD_g, Traes_1AL_28010F812, Traes_2AL_39DB0C686, EPlTAEG00000002437, Traes_6BS_86E72D049, Traes_2BL_8F37B9962, Traes_2AL_9AC83E910, Traes_2BS_5187F710F, Traes_1AL_78829C302, Traes_2BS_FCA111C091, EPlTAEG00000001789, TRAES3BF034200130CFD_g, Traes_2AL_C16DD279F, Traes_4DL_631616695, Traes_6DL_21FCA7C5E,
EPlTAEG00000001160, Traes_5BL_035F15D8B, Traes_4AL_405CA738F, Traes_7DS_FC0E6F89B, Traes_7AL_06B7D556A, Traes_3AL_E615D43E4, Traes_5DL_1170F57B2, Traes_1BL_83E9467B6, Traes_1AL_5E61A1E3F, Traes_2AL_606B35A92, TRAES3BF032400020CFD_g, Traes_3AS_5E49D47AF, Traes_2AS_FB3FC3B4B, TRAES3BF116200480CFD_g, Traes_5BL_E979D662F, Traes_6AS_D81B63B06, EPlTAEG00000006251, Traes_1AL_A161D2D44, Traes_3DL_69D6914C4, Traes_6AS_605685708, Traes_2BL_B472DE767, Traes_2DS_474888DDA, TRAES3BF013000110CFD_g, Traes_2DS_8DCB85D1D1, Traes_5BL_379EBA2C1,
Traes_7DL_F1CE81AEB, EPlTAEG00000008965, Traes_3DS_6357CED97, EPlTAEG00000002882, Traes_2AL_F5534777D, TRAES3BF009700010CFD_g, TRAES3BF018100030CFD_g, Traes_1DL_47D4F60E6, Traes_6DL_E5346725E, Traes_2BS_98B94C55D, Traes_2AS_88D6A69DD, EPlTAEG00000001585, Traes_7DL_5A10951AC, Traes_4DS_BC8AD70242, Traes_2AS_B2140DB71, Traes_5BL_57C4F661E, Traes_7DS_C467DDB7B, Traes_4DL_18057094B, TRAES3BF092100100CFD_g, EPlTAEG00000007364, Traes_6DS_425AC7525, Traes_1BS_3CCED7301, Traes_4AL_37B6568C5, Traes_5DS_A6AE32DCD, TRAES3BF273400010CFD_g,
TRAES3BF036800010CFD_g, Traes_5AL_EB97D69D7, Traes_2AL_B922855B4, Traes_4DS_926F38C95, Traes_7DL_C62739F87
